Protein homeostasis > autophagy > phagophore expansion > membrane shuttling
Cucumis sativus L., MapMan bin assignment (PLAZA 5.0)

Identifier: 19.3.3.5
Parent bin: Protein homeostasis > autophagy > phagophore expansion
Child terms with annotated genes: Protein homeostasis > autophagy > phagophore expansion > membrane shuttling > ATG9-2-18 membrane-recruiting complex (9); Protein homeostasis > autophagy > phagophore expansion > membrane shuttling > ATG9-transport factor (ATG27) (1)

Protein homeostasis > autophagy > phagophore expansion > membrane shuttling > ATG9-2-18 membrane-recruiting complex (9):
CsaV3_1G039320, CsaV3_2G007770, CsaV3_3G018540, CsaV3_3G022520, CsaV3_3G022880, CsaV3_5G039250, CsaV3_7G028450, CsaV3_7G029030, CsaV3_UNG229020

Protein homeostasis > autophagy > phagophore expansion > membrane shuttling > ATG9-transport factor (ATG27) (1):
CsaV3_5G010530
